Carbohydrate-active enzymes of one genome, by CAZy family (locus or protein name [GenBank protein]).
Glycoside Hydrolases (GH) in 16 proteins; GlycosylTransferases (GT) in 37 proteins; Carbohydrate Esterases (CE) in 2 proteins; Carbohydrate-Binding Modules (CBM) in 4 proteins

GH3 (1): H8B22_01745 (NagZ) [QNP40994.1]
GH13 (3): H8B22_06140 [QNP41785.1]; H8B22_08585 [QNP39586.1]; H8B22_08575 [QNP39584.1]
GH15 (1): H8B22_03535 [QNP41308.1]
GH23 (3): H8B22_02385 [QNP41096.1]; H8B22_06200 [QNP41795.1]; H8B22_04610 [QNP41503.1]
GH23+CBM50 (2): H8B22_12935 [QNP40370.1]; H8B22_02030 [QNP42055.1]
GH97 (1): H8B22_08570 [QNP39583.1]
GH103 (1): H8B22_09190 (MltB) [QNP39693.1]
GH176 (1): H8B22_00705 [QNP40822.1]
GHnc (3): H8B22_01025 [QNP40877.1]; H8B22_09195 [QNP39694.1]; H8B22_01845 (MltG) [QNP41012.1]
GT2 (12): H8B22_03915 [QNP41378.1]; H8B22_03685 [QNP41335.1]; H8B22_03665 [QNP41331.1]; H8B22_08890 [QNP42161.1]; H8B22_08465 [QNP39563.1]; H8B22_05870 [QNP41734.1]; H8B22_03635 [QNP41326.1]; H8B22_06640 [QNP41867.1]; H8B22_05860 [QNP41732.1]; H8B22_08400 [QNP39551.1]; H8B22_07985 [QNP39479.1]; H8B22_03060 [QNP41221.1]
GT2+GTnc (1): H8B22_03355 [QNP41275.1]
GT4 (5): H8B22_00700 [QNP40821.1]; H8B22_00025 [QNP40696.1]; H8B22_11585 [QNP40129.1]; H8B22_03625 [QNP41324.1]; H8B22_00020 [QNP40695.1]
GT4+GT4 (1): H8B22_04190 [QNP41431.1]
GT9 (1): H8B22_01990 [QNP41036.1]
GT19 (1): H8B22_12250 (LpxB) [QNP40250.1]
GT20 (1): H8B22_03540 (OtsA) [QNP41309.1]
GT28 (1): H8B22_03760 (MurG) [QNP41348.1]
GT30 (1): H8B22_04910 (WaaA) [QNP41551.1]
GT41 (1): H8B22_10275 [QNP42182.1]
GT51 (4): H8B22_09620 [QNP39770.1]; H8B22_00905 (PbpC) [QNP42024.1]; H8B22_03065 (MtgA) [QNP41222.1]; H8B22_03350 (MrcB) [QNP41274.1]
GT119 (2): H8B22_03765 (FtsW) [QNP41349.1]; H8B22_09185 (RodA) [QNP39692.1]
GT121 (2): H8B22_00015 [QNP40694.1]; H8B22_04920 [QNP41553.1]
GTnc (3): H8B22_03920 [QNP41379.1]; H8B22_00030 [QNP40697.1]; H8B22_04205 [QNP41434.1]
CE9 (1): H8B22_07630 (NagA) [QNP39417.1]
CE11 (1): H8B22_03730 [QNP41344.1]
CBM50 (2): H8B22_07030 [QNP41940.1]; H8B22_08865 [QNP42159.1]

Name of this entry: Agrilutibacter solisilvae II4.